Pathway: Glut1 deficiency syndrome pathway
Species: Ictidomys tridecemlineatus
Database: Rat Genome Database Pathway Ontology annotations
Description: A hereditary, usually autosomal dominant condition, resulting from alterations in glucose transport, affecting the nervous system and exhibiting a wide phenotypic variability.
Identifier: PW:0002467
Parent terms: is a inborn error of carbohydrate metabolism pathway
Evidence codes: ISO sequence orthology

Genes annotated directly: ISO from SMPDB (8):
B4galt1, Cant1, Cmpk1, G6pc1, Galt, Lalba, Slc2a1, Ugp2
